Organism: Punica granatum
Source: MapMan bin assignment (PLAZA 5.0)

DOM34-HBS1 aberrant detection complex (2):
PGR044G0314, PGR119G1776

Ribosome-associated (RQC) complex (2):
PGR004G0015, PGR119G0697

Peptidyl-tRNA hydrolase (1):
PGR031G1001

MapMan bin: Protein biosynthesis > mRNA quality control > NGD No-Go Decay
Identifier: 17.3.3
Parent bin: Protein biosynthesis > mRNA quality control
Child terms with annotated genes: Protein biosynthesis > mRNA quality control > NGD No-Go Decay > DOM34-HBS1 aberrant mRNA detection complex (2); Protein biosynthesis > mRNA quality control > NGD No-Go Decay > Ribosome-associated Quality Control (RQC) complex (2); Protein biosynthesis > mRNA quality control > NGD No-Go Decay > peptidyl-tRNA hydrolase (VMS1) (1)
